# Homologous recombination - Pogoniulus pusillus (red-fronted tinkerbird)
KEGG pathway ppus03440
Organism: Pogoniulus pusillus (red-fronted tinkerbird) (Eukaryotes > Animals > Birds > other Telluraves)
Derived from the reference map by orthology, which does not show that the pathway is active here.
Only part of this genome's gene assignments is listed here.
Class: Genetic Information Processing > Replication and repair

[Interactions and regulation (reference wiring, genes placed by orthology)]
ATM phosphorylates BRCA1.
BRCA1 binds BRIP1, BARD1, RBBP8, PALB2 and ABRAXAS1.
BRCA1 is linked to BRCA2 and SEM1 (relation type not given).
RBBP8 binds MRE11.
BRIP1 binds TOPBP1.
BRCA2 binds SEM1.
PALB2 binds BRCA2.
RAD50 binds MRE11 and RBBP8.
RAD50 is linked to NBN (relation type not given).
BABAM1 binds BABAM2, BRCC3 and ABRAXAS1.
BABAM1 is linked to UIMC1 (relation type not given).
SYCP3 inhibits BRCA2.

[Genes]
PNPT1 (135176730): polyribonucleotide nucleotidyltransferase [K00962; EC 2.7.7.8]
CDK1 (135176258): cyclin-dependent kinase 1 [K02087; EC 2.7.11.22, 2.7.11.23]
MCM5 (135181885): DNA replication licensing factor MCM5 [K02209; EC 5.6.2.3]
MCM7 (135173859): DNA replication licensing factor MCM7 [K02210; EC 5.6.2.3]
MCM4 (135189933): DNA replication licensing factor MCM4 [K02212; EC 5.6.2.3]
CHEK1 (135191185): serine/threonine-protein kinase CHEK1 [K02216; EC 2.7.11.1]
MCM2 (135182568): DNA replication licensing factor MCM2 [K02540; EC 5.6.2.3]
MCM3 (135177047): DNA replication licensing factor MCM3 [K02541; EC 5.6.2.3]
MCM6 (135182033): DNA replication licensing factor MCM6 [K02542; EC 5.6.2.3]
RAD1 (135193043): cell cycle checkpoint protein [K02830; EC 3.1.11.2]
TOP3A (135180791): DNA topoisomerase III [K03165; EC 5.6.2.1]
TOP3B (135188766): DNA topoisomerase III [K03165; EC 5.6.2.1]
POLD3 (135175800): DNA polymerase delta subunit 3 [K03504]
POLD4 (135186053): DNA polymerase delta subunit 4 [K03505]
RAD51 (135186120): DNA repair protein RAD51 [K04482]
ATM (135190121): serine-protein kinase ATM [K04728; EC 2.7.11.1]
ATR (135186922): serine/threonine-protein kinase ATR [K06640; EC 2.7.11.1]
CHEK2 (135189016): serine/threonine-protein kinase CHEK2 [K06641; EC 2.7.11.1]
RAD17 (135173236): cell cycle checkpoint protein [K06662]
RPA1 (135187299): replication factor A1 [K07466]
MLH1 (135189465): DNA mismatch repair protein MLH1 [K08734]
MSH6 (135186566): DNA mismatch repair protein MSH6 [K08737]
BRCA2 (135190968): breast cancer 2 susceptibility protein [K08775]
MUS81 (135174025): crossover junction endonuclease MUS81 [K08991; EC 3.1.22.-]
135180729: structure-specific endonuclease subunit SLX4 (BTB/POZ domain-containing protein 12) [K10484]
UBE2N (135181653): ubiquitin-conjugating enzyme E2 N [K10580; EC 2.3.2.23]
HERC2 (135175416): E3 ubiquitin-protein ligase HERC2 [K10595; EC 2.3.2.26]
BRCA1 (135191614): breast cancer type 1 susceptibility protein [K10605; EC 2.3.2.27]
RAD18 (135182268): E3 ubiquitin-protein ligase RAD18 [K10627; EC 2.3.2.27]
BARD1 (135183830): BRCA1-associated RING domain protein 1 [K10683]
UBE2V1 (135188428): ubiquitin-conjugating enzyme E2 variant [K10704]
UBE2V2 (135189934): ubiquitin-conjugating enzyme E2 variant [K10704]
TOPBP1 (135189454): topoisomerase (DNA) II binding protein 1 [K10728]
RECQL4 (135181344): ATP-dependent DNA helicase Q4 [K10730; EC 5.6.2.4]
RPA2 (135190853): replication factor A2 [K10739]
RPA3 (135188030): replication factor A3 [K10740]
DNA2 (135176296): DNA replication ATP-dependent helicase/nuclease Dna2 [K10742; EC 5.6.2.3, 3.1.-.-]
EXO1 (135183529): exonuclease 1 [K10746; EC 3.1.-.-]
MRE11 (135189585): double-strand break repair protein MRE11 [K10865]
RAD50 (135185117): DNA repair protein RAD50 [K10866; EC 3.6.-.-]
NBN (135181389): nibrin [K10867]
RAD51B (135175515): RAD51-like protein 1 [K10869]
RAD51C (135187501): RAD51-like protein 2 [K10870]
RAD51D (135187538): RAD51-like protein 3 [K10871]
RAD52 (135182017): DNA repair and recombination protein RAD52 [K10873]
RAD54L (135177522): DNA repair and recombination protein RAD54 and RAD54-like protein [K10875; EC 5.6.2.-]
RAD54B (135181468): DNA repair and recombination protein RAD54B [K10877; EC 5.6.2.-]
XRCC2 (135185749): DNA-repair protein XRCC2 [K10879]
XRCC3 (135187452): DNA-repair protein XRCC3 [K10880]
SEM1 (135187955): 26 proteasome complex subunit DSS1 [K10881]
FANCM (135179720): fanconi anemia group M protein [K10896]
PALB2 (135180678): partner and localizer of BRCA2 [K10897]
WRN (135178680): werner syndrome ATP-dependent helicase [K10900; EC 5.6.2.4]
BLM (135183042): bloom syndrome protein [K10901; EC 5.6.2.4]
RECQL5 (135179331): ATP-dependent DNA helicase Q5 [K10902; EC 5.6.2.4]
HUS1 (135189405): HUS1 checkpoint protein [K10903]
ATRIP (135182367): ATR interacting protein [K10905]
RMI1 (135173538): RecQ-mediated genome instability protein 1 [K10990]
RAD9A (135186051): cell cycle checkpoint control protein RAD9A [K10994; EC 3.1.11.2]
135175600: histone H2A-beta, sperm-like [K11251]
135182551: histone H2A type 2-B [K11251]
135191048: histone H2A [K11251]
PDS5A (135178323): sister chromatid cohesion protein PDS5 [K11267]
PDS5B (135190970): sister chromatid cohesion protein PDS5 [K11267]
135181713: histone H1 [K11275]
135181716: histone H1.03-like [K11275]
135181718: histone H1.01 [K11275]
135181854: histone H5 [K11275]
BRCC3 (135183821): BRCA1/BRCA2-containing complex subunit 3 [K11864; EC 3.4.19.-]
BABAM2 (135183394): BRCA1-A complex subunit BRE [K12173]
PIF1 (135177884): ATP-dependent DNA helicase PIF1 [K15255; EC 5.6.2.3]
GEN1 (135176933): holliday junction resolvase GEN1/YEN1 [K15338; EC 3.1.-.-]
BRIP1 (135187769): fanconi anemia group J protein [K15362; EC 5.6.2.3]
RMI2 (135180525): RecQ-mediated genome instability protein 2 [K15365]
PIAS4 (135192197): E3 SUMO-protein ligase PIAS4 [K16065; EC 2.3.2.27]
SYCP3 (135181937): synaptonemal complex protein 3 [K19528]
RBBP8 (135189871): DNA endonuclease RBBP8 [K20773; EC 3.1.-.-]
ABRAXAS1 (135178585): BRCA1-A complex subunit Abraxas [K20774]
UIMC1 (135185282): BRCA1-A complex subunit RAP80 [K20775]
BABAM1 (135192326): BRISC and BRCA1-A complex member 1 [K20776]
TP53BP1 (135183021): tumor suppressor p53-binding protein 1 [K20915]
NSMCE2 (135181260): E3 SUMO-protein ligase NSE2 [K22756; EC 2.3.2.-]
FIGNL1 (135184736): fidgetin-like protein 1 [K22766; EC 5.6.2.-]
SMC5 (135193045): structural maintenance of chromosomes protein 5 [K22803]
SMC6 (135176932): structural maintenance of chromosomes protein 6 [K22804]
SPIDR (135189929): DNA repair-scaffolding protein [K22806]
NSMCE1 (135180727): non-structural maintenance of chromosomes element 1 [K22817; EC 2.3.2.27]
NSMCE4A (135175865): non-structural maintenance of chromosomes element 4 [K22825]
ZSWIM7 (135187717): zinc finger SWIM domain-containing protein 7 [K25770]
